Organism: Vibrio brasiliensis LMG 20546. Proteins placed by automatic annotation (unreviewed entries).

Sub-pathway: phosphatidylethanolamine from CDP-diacylglycerol
Step 2 of 2: phosphatidylserine decarboxylase (EC 4.1.1.65). Genes: psd (VIBR0546_02581, E8LQT2)
  a 1,2-diacyl-sn-glycero-3-phospho-L-serine + H(+) = a 1,2-diacyl-sn-glycero-3-phosphoethanolamine + CO2 [RHEA:20828]

Pathway: phosphatidylethanolamine biosynthesis (phospholipid metabolism) in Vibrio brasiliensis LMG 20546.
